Selenocysteinyl-tRNA(Sec) biosynthesis in Kribbella steppae

Class: Aminoacyl-tRNA biosynthesis. Proteins placed by automatic annotation (unreviewed entries).

Sub-pathway: L-seryl-tRNA(Sec) from L-serine and tRNA(Sec)
Step 1 of 1: serine--tRNA ligase (EC 6.1.1.11). Genes: serS (EV652_108469, A0A4R2HC89)
  tRNA(Sec) + L-serine + ATP = L-seryl-tRNA(Sec) + AMP + diphosphate + H(+) [RHEA:42580]
  tRNA(Ser) + L-serine + ATP = L-seryl-tRNA(Ser) + AMP + diphosphate + H(+) [RHEA:12292]
